# Crispld2
Organism: Mus musculus (translated from human by orthology)
Evidence: text mining, prediction, high-throughput screens or automatic expansion of pathway diagrams; not curated as such by hand
Identifier: Q8BZQ2
Protein name: Cysteine-rich secretory protein LCCL domain-containing 2

Text-mined or predicted regulation:
Egr1 (Early growth response protein 1) regulates transcription of Crispld2 [PAZAR, DoRothEA confidence D; PMID 20690147]
Hif1a (Hypoxia-inducible factor 1-alpha) regulates transcription of Crispld2 [ARACNe-GTEx, PAZAR, DoRothEA confidence D; PMID 21447827]
Transcription factors without a cited paper, each regulates transcription of Crispld2: Adnp, Atf3, Atf7, Cbx2, Gm28047, Ikzf1, Jun, Mafg, Mbd3, Neurod1, Nr2f1, Nr2f2, Nr5a2, Pbx2, Smad3, Smad4, Zfp384, Znf750 [ReMap, DoRothEA confidence D]; Cebpa, Ctcf, Fos, Foxa1, Gata2, Gata3, Hnf4a, Sox2, Stat1, Tp53, Vdr, Znf263 [PAZAR, DoRothEA confidence D]; Epas1, Fosl1, Fosl2, Snai2 [ARACNe-GTEx, ReMap, DoRothEA confidence C]; Esr1, Tfap2c [PAZAR, ReMap, DoRothEA confidence B]